One subsystem of AGORA2 Eggerthella lenta CC86D54, a genome-scale metabolic model of Eggerthella lenta CC86D54, version 2.01: 8 reactions and 16 genes.

1. ATP:erythritol 4-phosphotransferase
   ATP + Erythritol <-> ADP + D-Erythritol 4-phosphate  (cytosol)
   Genes: Eggerthella_lenta_CC86D54.CDS.413_CDS or Eggerthella_lenta_CC86D54.CDS.413

2. D-Fructose 1-Phosphate D-Glyceraldehyde-3-Phosphate-Lyase, EC 4.1.2.13
   D-Fructose 1-phosphate <-> Dihydroxyacetone phosphate + D-Glyceraldehyde  (cytosol)
   Genes: Eggerthella_lenta_CC86D54.CDS.685_CDS or Eggerthella_lenta_CC86D54.CDS.685
   Rhea 30854; KEGG R02568; MetaNetX MNXR99460

3. Rhamnulose-1-phosphate aldolase, EC 4.1.2.19
   L-Rhamnulose 1-phosphate <-> Dihydroxyacetone phosphate + (S)-lactaldehyde  (cytosol)
   Genes: Eggerthella_lenta_CC86D54.CDS.325_CDS or Eggerthella_lenta_CC86D54.CDS.325
   MetaNetX MNXR84117

4. Fructose-2, 6-Bisphosphate 2-Phosphatase, EC 3.1.3.46
   beta-D-fructofuranose 2,6-bisphosphate(4-) + H2O -> D-Fructose 6-phosphate + phosphate  (cytosol)
   Genes: Eggerthella_lenta_CC86D54.CDS.2801 or Eggerthella_lenta_CC86D54.CDS.2801_CDS
   KEGG R02731; MetaNetX MNXR99466

5. sorbitol-6-phosphate dehydrogenase, EC 1.1.1.140
   NAD+ + D-Sorbitol 6-phosphate <-> D-Fructose 6-phosphate + H+ + NADH  (cytosol)
   Genes: (Eggerthella_lenta_CC86D54.CDS.582_CDS or Eggerthella_lenta_CC86D54.CDS.582) or (Eggerthella_lenta_CC86D54.CDS.582 or Eggerthella_lenta_CC86D54.CDS.582_CDS)
   MetaNetX MNXR84172

6. Mannose-1-Phosphate Guanylyltransferase (GDP), EC 2.7.7.22
   GDP + H+ + D-Mannose 1-phosphate -> GDP-alpha-D-mannose(2-) + phosphate  (cytosol)
   Genes: (Eggerthella_lenta_CC86D54.CDS.2941 or Eggerthella_lenta_CC86D54.CDS.2941_CDS) or (Eggerthella_lenta_CC86D54.CDS.2941 or Eggerthella_lenta_CC86D54.CDS.2941_CDS)
   Rhea 12908; KEGG R00883; MetaNetX MNXR101376

7. salicylaldehyde:NAD+ oxidoreductase
   H2O + NAD+ + Salicylaldehyde <-> 2 H+ + NADH + Salicylic acid, o-Hydroxybenzoic acid  (cytosol)
   Genes: Eggerthella_lenta_CC86D54.CDS.1574_CDS or Eggerthella_lenta_CC86D54.CDS.1574

8. xylose isomerase, EC 5.3.1.5
   D-glucose <-> D-Fructose  (cytosol)
   Genes: Eggerthella_lenta_CC86D54.CDS.2995 or Eggerthella_lenta_CC86D54.CDS.2995_CDS
   MetaNetX MNXR93649

Genes: Eggerthella_lenta_CC86D54.CDS.413_CDS, Eggerthella_lenta_CC86D54.CDS.413, Eggerthella_lenta_CC86D54.CDS.685_CDS, Eggerthella_lenta_CC86D54.CDS.685, Eggerthella_lenta_CC86D54.CDS.2801, Eggerthella_lenta_CC86D54.CDS.2801_CDS, Eggerthella_lenta_CC86D54.CDS.2941, Eggerthella_lenta_CC86D54.CDS.2941_CDS, Eggerthella_lenta_CC86D54.CDS.325_CDS, Eggerthella_lenta_CC86D54.CDS.325, Eggerthella_lenta_CC86D54.CDS.582_CDS, Eggerthella_lenta_CC86D54.CDS.582, Eggerthella_lenta_CC86D54.CDS.1574_CDS, Eggerthella_lenta_CC86D54.CDS.1574, Eggerthella_lenta_CC86D54.CDS.2995, Eggerthella_lenta_CC86D54.CDS.2995_CDS

Subsystem: Fructose and mannose metabolism